Maturation

Organism: Juglans regia
Source: Plant Reactome R-JRE-9675782

Inferred computationally, by protein orthology, from the curated rice pathway; names of forms and residue numbers follow that pathway's proteins.

Part of: Synthesis of DNA

Steps (the source gives no order; links and order are inferred where one step's product is used by another):

Step 1. Recruitment of DNA2 endonuclease
Inputs: Processive complex:Okazaki fragment:Flap:RPA heterotrimer + LOC108989514
Outputs: Processive complex:Okazaki fragment:Flap:RPA heterotrimer:DNA2
Location: nucleoplasm
Where:
  Processive complex:Okazaki fragment:Flap:RPA heterotrimer = complex of Processive complex:Okazaki fragment:Flap, RPA-C
  Processive complex:Okazaki fragment:Flap = complex of Processive complex:Okazaki fragment, Flap
  Processive complex:Okazaki fragment = complex of Processive complex, Okazaki fragment
  Processive complex = complex of DNA polymerase delta tetramer, RNA primer:DNA primer:origin duplex:PCNA homotrimer
  DNA polymerase delta tetramer = complex of LOC108996361, LOC109020747, LOC109004847, Ghost homologue of POLD4
  RNA primer:DNA primer:origin duplex:PCNA homotrimer = complex of RNA primer:origin duplex:DNA primer, PCNA homotrimer
  RNA primer:origin duplex:DNA primer = complex of DNA primer, RNA primer:origin duplex:DNA polymerase alpha:primase complex
  RNA primer:origin duplex:DNA polymerase alpha:primase complex = complex of RNA primer, origin of replication, DNA polymerase alpha:primase
  DNA polymerase alpha:primase = complex of LOC109009092, LOC109019513, LOC108983727, Ghost homologue of POLA4
  PCNA homotrimer = complex of 3 LOC108991783
  RPA-C = complex of Homologues of RPA3, Ghost homologue of RPA1C, Ghost homologue of RPA2C
  Homologues of RPA3 = any of LOC109007378, LOC108985695
  Processive complex:Okazaki fragment:Flap:RPA heterotrimer:DNA2 = complex of Processive complex:Okazaki fragment:Flap:RPA heterotrimer, LOC108989514
Followed by: step 2

Step 2. Removal of RNA primer and dissociation of RPA and DNA2
Inputs: Processive complex:Okazaki fragment:Flap:RPA heterotrimer:DNA2
Outputs: Processive complex:Okazaki fragment:Remaining flap + RPA-C + LOC108989514 + AMP + CMP + GMP + UMP
Location: nucleoplasm
Where:
  Processive complex:Okazaki fragment:Remaining flap = complex of Okazaki fragment, Remaining Flap, origin of replication, PCNA homotrimer, DNA polymerase delta tetramer
  CMP = cytidine 5'-monophosphate(2-)
  GMP = guanosine 5'-monophosphate(2-)
  UMP = uridine 5'-monophosphate(2-)
Followed by: step 1, step 3

Step 3. Removal of remaining Flap
Inputs: Processive complex:Okazaki fragment:Remaining flap
Outputs: Processive complex:nicked DNA from adjacent Okazaki fragments
Location: nucleoplasm
Catalysed by: Homologues of FEN1A, 5'-flap endonuclease activity
Where:
  Processive complex:nicked DNA from adjacent Okazaki fragments = complex of origin of replication, PCNA homotrimer, DNA polymerase delta tetramer, Okazaki fragment minus Flap
  Homologues of FEN1A = any of Jr12_00080, Jr12_00090

Step 4. Joining of adjacent Okazaki fragments
Inputs: Okazaki fragment
Outputs: ligated okazaki fragment
Location: nucleoplasm
Catalysed by: Homologues of LIG1, DNA ligase activity (EC 6.5.1)
Where:
  Homologues of LIG1 = any of LOC108989700, Jr14_14990

Genes (14): Jr12_00080, Jr12_00090, Jr14_14990, LOC108983727, LOC108985695, LOC108989514, LOC108989700, LOC108991783, LOC108996361, LOC109004847, LOC109007378, LOC109009092, LOC109019513, LOC109020747